EMBL GEMs Pediococcus ethanolidurans DSM 22301: Exchange and demand reactions
Organism: Pediococcus ethanolidurans DSM 22301
149 reactions.

Boundary reactions, extracellular space, both ways: (S)-Propane-1,2-diol; D-Glucose; H2O; 2',3'-Cyclic AMP; 2',3'-Cyclic CMP; 2',3'-Cyclic GMP; 2',3'-Cyclic UMP; H+; 2 Hydroxymethyl phenol; 2-Oxobutanoate; 2-Phosphoglycolate; 3,4-Dihydroxybenzoate; L-Leucine; 3-Oxoadipate; 4-Aminobenzoate; L-Alanine; Chloride; L-alanine-D-glutamate-meso-2,6-diaminoheptanedioate-D-alanine; Dextrin; L Arabinitol; 4-Aminobutanoate; Acetaldehyde; Choline; N-Acetylmuramate; Phosphate; Riboflavin; R Acetoin; Ammonium; Adenine; Aminoimidazole-riboside; D-Alanyl-D-alanine; D-Alanine; L-Glutamine; Glycine; L-Serine; L-Threonine; L-Arginine; Cys-Gly; Maltose; Amylose (n=300 repeat units, alpha-1,4-glc); N-Acetyl-D-glucosamine(anhydrous)N-Acetylmuramic acid; D Arabinose; Fe3+; Arbutin; L-Lysine; Ornithine; L-Phenylalanine; Potassium; L-Proline; Beta-Alanine; Cellobiose; Methanol; Alpha Methyl D glucoside; Beta Methylglucoside; Butyrate (n-C4:0); Benzyl alcohol; Benzoate; Calcium; Choline sulfate; Chorismate; Magnesium; Mn2+; Co2+; Zinc; Succinate; CO2; Coenzyme A; L-Carnitine; Cytosine; Cu2+; O2; L-Glutamate; Cytidine; Diacetyl; Deoxyribose; D-Serine; Phosphoethanolamine KDO(2)-lipid (A); D-Galacturonate; Ethanolamine; Fe2+; Enterochelin; Fe-enterobactin; D-Fructose; D-Galactose; D-Galactonate; Reduced glutathione; D-Gluconate; D Gluconate; D-Glucuronate; D-Glyceraldehyde; Glycine betaine; Glycogen (n=1500 repeat units) (glc alpha 1,4/6 glc); Glycerol; Guanosine; Oxidized glutathione; Hydrogen peroxide; Guanine; Hydrogen sulfide; L-Histidine; 4-Hydroxyphenylacetate; Hydroquinone; Hypoxanthine; L-Isoleucine; Myo-Inositol; Lactose; Maltoheptaose; D-Mannose; Two linked disacharide pentapeptide murein units (uncrosslinked, middle of chain); Two disacharide linked murein units, pentapeptide crosslinked tetrapeptide (A2pm->D-ala) (middle of chain); Two disacharide linked murein units, pentapeptide corsslinked tripeptide (A2pm->A2pm) (middle of chain); Three linked disacharide pentapeptide murein units (uncrosslinked, middle of chain); Three disacharide linked murein units (pentapeptide crosslinked tetrapeptide (A2pm->D-ala) tetrapeptide corsslinked tetrapeptide (A2pm->D-ala)) (middle of chain); Two disacharide linked murein units, tetrapeptide corsslinked tetrapeptide (A2pm->D-ala) (middle of chain); Three disacharide linked murein units (tetrapeptide crosslinked tetrapeptide (A2pm->D-ala) & tetrapeptide corsslinked tetrapeptide (A2pm->D-ala)) (middle of chain); Two linked disacharide pentapeptide and tetrapeptide murein units (uncrosslinked, middle of chain); Two linked disacharide tetrapeptide murein units (uncrosslinked, middle of chain); Two linked disacharide tetrapeptide and tripeptide murein units (uncrosslinked, middle of chain); Two linked disacharide pentapeptide and tripeptide murein units (uncrosslinked, middle of chain); L-Methionine; L Methionine S oxide; L methionine R oxide; Undecaprenyl-diphospho-N-acetylmuramoyl-(N-acetylglucosamine)-L-ala-D-glu-meso-2,6-diaminopimeloyl-D-ala-D-ala; Undecaprenyl diphosphate; Nicotinate; NMN; Nitrite; Uridine; (R)-Pantothenate; Putrescine; Pyruvate; Urate; L-Tyrosine; L-Valine; Ribitol; Urea; L-Rhamnose; Salmochelin-S4-Fe-III; Salmochelin-S4; Salicin; Sulfur; Sucrose; Thiamin; Thymidine; Trimethylamine; Trimethylamine N-oxide; Uracil; Xanthine.
Boundary reactions, cytosol, leaves the system: 5'-deoxyribose; (2R,4S)-2-methyl-2,3,3,4-tetrahydroxytetrahydrofuran.